Efferocytosis - Ephemeroptericola cinctiostellae
KEGG pathway hyf04148
Organism: Ephemeroptericola cinctiostellae (Prokaryotes > Bacteria > Betaproteobacteria > Ephemeroptericola)
Genes are placed on KEGG's reference pathway by orthology. The organism may not use every step.
Class: Cellular Processes > Transport and catabolism

Genes:
* rocF (DTO96_101362): Arginase [K01476; EC 3.5.3.1]
* petA (DTO96_100688): Ubiquinol-cytochrome c reductase iron-sulfur subunit [K00411; EC 7.1.1.8]
